Organism: Homo sapiens
Evidence: text mining, prediction, high-throughput screens or automatic expansion of pathway diagrams; not curated as such by hand

Text-mined or predicted regulation:
- Transcription factors without a cited paper, each regulates transcription of [this gene product]: CEBPA, FOXA1, MITF [PAZAR, DoRothEA confidence D]; GLYR1, SIX5, SREBF1 [ReMap, DoRothEA confidence D]; NRF1 [ENCODE-proximal]

Target: PTCD3
Identifier: Q96EY7
Protein name: Small ribosomal subunit protein mS39